phosphatidylcholine biosynthesis III

Organism: Arabidopsis lyrata
Source: AlyrataCyc enzyme list, placed on PMN pathways by enzyme name (computationally predicted pathway/genome database)

Steps:
1. S-adenosyl-L-methionine + O-phosphoethanolamine => H+ + S-adenosyl-L-homocysteine + N-methylethanolamine phosphate (EC 2.1.1.103; 2.1.1.103-RXN)
   enzyme: phosphoethanolamine N-methyltransferase, encoded by AL6G25160, AL3G31150, AL1G55250, AL2G33350, AL1G14070, AL6G15980
2. H+ + N-methylethanolamine phosphate + CTP => CDP-N-methylethanolamine + diphosphate (EC 2.7.7.57; 2.7.7.57-RXN)
   no enzyme is linked to this step in the database
3. CDP-N-methylethanolamine + a 1,2-diacyl-sn-glycerol => a phosphatidyl-N-methylethanolamine + CMP + H+ (EC 2.7.8; RXN4FS-1)
   no enzyme is linked to this step in the database
4. S-adenosyl-L-methionine + a phosphatidyl-N-methylethanolamine => a phosphatidyl-N-dimethylethanolamine + H+ + S-adenosyl-L-homocysteine (EC 2.1.1.71; 2.1.1.71-RXN)
   enzyme: phosphatidyl-N-methylethanolamine N-methyltransferase, encoded by AL2G40530
5. S-adenosyl-L-methionine + a phosphatidyl-N-dimethylethanolamine => a phosphatidylcholine + S-adenosyl-L-homocysteine + H+ (EC 2.1.1.71; RXN4FS-2)
   no enzyme is linked to this step in the database

Genes (7): AL6G25160, AL3G31150, AL1G55250, AL2G33350, AL1G14070, AL6G15980, AL2G40530

Identifier: PWY4FS-3
Pathway class: Phosphatidylcholine Biosynthesis
Evidence in the reference record: experimental
References: PMID 16666464, 16666397, 7998981

Summary (from the reference record of this pathway):
Phosphatidylcholine is one of the major constituents of membrane phospholipids (see superpathway of phospholipid biosynthesis II (plants)). The phosphatidylcholine biosynthetic pathways vary among different organisms. There are at least four alternative routes have been reported in plants. Two additional routes were reported in animals[PMID 438165] and bacteria[PMID 10858449]. 1) The Kennedy pathway (phosphatidylcholine biosynthesis I) depends on choline kinase and on the availability of choline. 2) The second pathway (phosphatidylcholine biosynthesis II) depends on three consecutive N-methylation steps that are carried out on phospho-bases, phosphoethanolamine, phospho-N-methylethanolamine, and phospho-N-dimethylethanolamine. 3) The third pathway (depicted here) depends on an initial N-methylation with phospho-base phosphoethanolamine, and followed by two downstream N-methylations on phosphatidyl-bases, phosphatidyl-N-methylethanolamine and phosphatidyl-N-dimethylethanolamine. In plants, phosphatidyl-N-methylethanolamine is believed to be derived from CDP-methylethanolamine, whereas in animals, it is a direct methylation product from phosphatidylethanolamine[PMID 438165]. 4) The forth pathway (phosphatidylcholine biosynthesis IV) depends on two N-methylations with phospho-base phosphoethanolamine and phospho-N-methylethanolamine, followed by a downstream N-methylation on phosphatidyl-base phosphatidyl-N-dimethylethanolamine. Radio tracer experiments with crude cell extracts suggested such a pathway in soybean and carrot [PMID 16666464].
